EMBL GEMs Marinobacterium profundum PAMC 27536: Central Metabolism
Organism: Marinobacterium profundum PAMC 27536
4 reactions and 7 genes.
The model file names no subsystems; reactions are grouped by the subsystem or pathway that their identifiers have in BiGG, VMH, KEGG or MetaCyc, so a group may be only a fragment of its pathway.

- FAD + Glycerol 3-phosphate => Dihydroxyacetone phosphate + FADH2 in the cytosol. Glycerol-3-phosphate dehydrogenase (FAD) (EC 1.1.99.5), encoded by WP_067288666.1.
- H+ + NADPH + Succinic semialdehyde <=> Gamma-hydroxybutyrate + NADP+ in the cytosol. Gamma-hydroxybutyrate dehydrogenase (NADPH) (EC 1.1.1.-, 1.1.1.), encoded by WP_067288288.1.
- Myo-Inositol + NAD+ => H+ + NADH + 2-Inosose in the cytosol. Inositol 2-dehydrogenase (EC 1.1.1.18), encoded by WP_067288303.1 or WP_067293404.1 or WP_067298270.1.
- Acetoacetate + Succinyl-CoA => Acetoacetyl-CoA + Succinate in the cytosol. 3-oxoacid CoA-transferase (Succinyl-CoA: acetoacetate) (EC 2.8.3.5), encoded by WP_067286005.1 or WP_067286006.1 or (WP_067286005.1 and WP_067286006.1).